One subsystem of 2666100.4 (emmamglass/Bacterial_Pathogens_GENRE_Database), a genome-scale metabolic model of Neisseria brasiliensis: 8 reactions and 10 genes.
The model file names no subsystems; reactions are grouped by the subsystem or pathway that their identifiers have in BiGG, VMH, KEGG or MetaCyc, so a group may be only a fragment of its pathway.
The model names genes by KEGG entries, such as bid:Bind_3797. These are probably homologs, not this organism's own genes.

1. D-Mannitol:NAD+ 2-oxidoreductase, EC 1.1.1.11, 1.1.1.124, 1.1.1.138
   D-Mannitol + NAD <-> D-Fructose + NADH + H+  (cytosol)
   Genes: bid:Bind_3797 or vfu:vfu_B00468 or cko:CKO_00692

2. beta-D-Fructan fructohydrolase, EC 3.2.1.80
   Levan + H2O <-> D-Fructose  (cytosol)
   Genes: marf:CJ739_2575

3. Protein-N(pai)-phosphohistidine:sugar N(pai)-phosphotransferase, EC 2.7.1.69
   Protein N-pros-phosphohistidine + D-Fructose <-> Protein histidine + D-fructose-1-phosphate  (cytosol)
   Genes: cpo:COPRO5265_0217

4. D-Fructose 1-phosphate D-glyceraldehyde-3-phosphate-lyase, EC 4.1.2.13
   D-fructose-1-phosphate <-> D-Glyceraldehyde + Glycerone-phosphate  (cytosol)
   Genes: nbl:GJV52_03140

5. Protein-N(pai)-phosphohistidine:sugar N(pai)-phosphotransferase, EC 2.7.1.69
   D-Mannitol + Protein N-pros-phosphohistidine <-> 1-O-phosphonato-D-mannitol + Protein histidine  (cytosol)
   Genes: dat:HRM2_08670

6. Protein-N(pai)-phosphohistidine:sugar N(pai)-phosphotransferase, EC 2.7.1.69
   beta-D-Mannose + Protein N-pros-phosphohistidine <-> D-mannose-6-phosphate + Protein histidine  (cytosol)
   Genes: nbl:GJV52_07240

7. ATP:D-fructose 6-phosphotransferase, EC 2.7.1.1, 2.7.1.4
   ATP + D-Fructose <-> ADP + H+ + 6-O-phosphonato-beta-D-fructofuranose  (cytosol)
   Genes: nbl:GJV52_02360

8. Mannose-1-Phosphate Guanylyltransferase, EC 2.7.7.13
   D-Mannose1-phosphate + GTP -> GDP-mannose + PPi  (cytosol)
   Genes: nio:NITINOP_3384

Genes: nbl:GJV52_03140, bid:Bind_3797, vfu:vfu_B00468, cko:CKO_00692, nio:NITINOP_3384, marf:CJ739_2575, cpo:COPRO5265_0217, dat:HRM2_08670, nbl:GJV52_07240, nbl:GJV52_02360

Subsystem: Fructose and mannose metabolism